Organism: Cenchrus purpureus
Source: MapMan bin assignment (PLAZA 5.0)

Genes assigned to this bin (3):
- GWHGAORA038927
- GWHGAORA044082
- GWHGAORA003981

MapMan bin: External stimuli response > carbon dioxide > sensing and signalling > signal transducer kinase (CBC)
Identifier: 26.2.1.4
Parent bin: External stimuli response > carbon dioxide > sensing and signalling
